EMBL GEMs Micromonospora auratinigra DSM 44815: Purine and Pyrimidine Biosynthesis
Organism: Micromonospora auratinigra DSM 44815
22 reactions and 24 genes.
The model file names no subsystems; reactions are grouped by the subsystem or pathway that their identifiers have in BiGG, VMH, KEGG or MetaCyc, so a group may be only a fragment of its pathway.

reaction | equation | compartment | EC | gene rule | PMID
ADSS: Adenylosuccinate synthase | L-Aspartate + GTP + IMP -> N6-(1,2-Dicarboxyethyl)-AMP + GDP + 2 H+ + Phosphate | cytosol | 6.3.4.4 | WP_091668054.1 or WP_091668086.1 | -
ADSL1r: Adenylsuccinate lyase | N6-(1,2-Dicarboxyethyl)-AMP <-> AMP + Fumarate | cytosol | 4.3.2.2 | WP_091668130.1 | -
ADSL2r: Adenylosuccinate lyase | (S)-2-[5-Amino-1-(5-phospho-D-ribosyl)imidazole-4-carboxamido]succinate <-> 5-Amino-1-(5-Phospho-D-ribosyl)imidazole-4-carboxamide + Fumarate | cytosol | 4.3.2.2 | WP_091668130.1 | -
AICART: Phosphoribosylaminoimidazolecarboxamide formyltransferase | 10-Formyltetrahydrofolate + 5-Amino-1-(5-Phospho-D-ribosyl)imidazole-4-carboxamide <-> 5-Formamido-1-(5-phospho-D-ribosyl)imidazole-4-carboxamide + 5,6,7,8-Tetrahydrofolate | cytosol | 2.1.2.3 | WP_091665937.1 | -
IMPC: IMP cyclohydrolase | H2O + IMP <-> 5-Formamido-1-(5-phospho-D-ribosyl)imidazole-4-carboxamide | cytosol | 3.5.4.10 | WP_091665937.1 | -
GARFT: Phosphoribosylglycinamide formyltransferase | 10-Formyltetrahydrofolate + N1-(5-Phospho-D-ribosyl)glycinamide <-> N2-Formyl-N1-(5-phospho-D-ribosyl)glycinamide + H+ + 5,6,7,8-Tetrahydrofolate | cytosol | 2.1.2.2 | WP_091665940.1 | -
PRFGS: Phosphoribosylformylglycinamidine synthase | ATP + N2-Formyl-N1-(5-phospho-D-ribosyl)glycinamide + L-Glutamine + H2O -> ADP + 2-(Formamido)-N1-(5-phospho-D-ribosyl)acetamidine + L-Glutamate + H+ + Phosphate | cytosol | 6.3.5.3 | - | -
PRAIS: Phosphoribosylaminoimidazole synthase | ATP + 2-(Formamido)-N1-(5-phospho-D-ribosyl)acetamidine -> ADP + 5-amino-1-(5-phospho-D-ribosyl)imidazole + 2 H+ + Phosphate | cytosol | 6.3.3.1 | WP_091668144.1 | -
ASPCT: Aspartate carbamoyltransferase | L-Aspartate + Carbamoyl phosphate -> N-Carbamoyl-L-aspartate + H+ + Phosphate | cytosol | 2.1.3.2 | WP_091656728.1 | -
DHORTS: Dihydroorotase | (S)-Dihydroorotate + H2O <-> N-Carbamoyl-L-aspartate + H+ | cytosol | 3.5.2.3 | WP_091656731.1 | -
CTPS2: CTP synthase (glutamine) | ATP + L-Glutamine + H2O + UTP -> ADP + CTP + L-Glutamate + 2 H+ + Phosphate | cytosol | 6.3.4.2 | WP_091656986.1 | -
DHORD2: Dihydoorotic acid dehydrogenase (quinone8) | (S)-Dihydroorotate + Ubiquinone-8 -> Orotate + Ubiquinol-8 | cytosol | - | WP_091656742.1 | -
ORPT: Orotate phosphoribosyltransferase | Orotidine 5'-phosphate + Diphosphate <-> Orotate + 5-Phospho-alpha-D-ribose 1-diphosphate | cytosol | 2.4.2.10 | WP_091668009.1 or WP_091672955.1 | -
GLUPRT: Glutamine phosphoribosyldiphosphate amidotransferase | L-Glutamine + H2O + 5-Phospho-alpha-D-ribose 1-diphosphate -> L-Glutamate + Diphosphate + 5-Phospho-beta-D-ribosylamine | cytosol | 2.4.2.14 | WP_091663722.1 or WP_091668141.1 | -
PRAGSr: Phosphoribosylglycinamide synthase | ATP + Glycine + 5-Phospho-beta-D-ribosylamine <-> ADP + N1-(5-Phospho-D-ribosyl)glycinamide + H+ + Phosphate | cytosol | 6.3.4.13 | WP_091668060.1 | -
DHORD5: Dihydroorotic acid (menaquinone-8) | (S)-Dihydroorotate + Menaquinone 8 -> Menaquinol 8 + Orotate | cytosol | - | WP_091656742.1 | -
DHORDi: Dihydoorotic acid dehydrogenase  irreversible | (S)-Dihydroorotate + O2 -> Hydrogen peroxide + Orotate | cytosol | 1.3.99.11 | WP_091656742.1 | -
IMPD: IMP dehydrogenase | H2O + IMP + NAD+ -> H+ + NADH + Xanthosine 5'-phosphate | cytosol | 1.1.1.205 | WP_091657735.1 or WP_091665218.1 or (WP_091666003.1 and WP_091666005.1 and WP_091670084.1) | -
GMPS: GMP synthase | ATP + Ammonium + Xanthosine 5'-phosphate -> AMP + GMP + 2 H+ + Diphosphate | cytosol | 6.3.5.2 | WP_091664310.1 | -
GMPS2: GMP synthase | ATP + L-Glutamine + H2O + Xanthosine 5'-phosphate -> AMP + L-Glutamate + GMP + 2 H+ + Diphosphate | cytosol | 6.3.5.2 | WP_091664310.1 or WP_091665989.1 | -
OMPDC: Orotidine-5'-phosphate decarboxylase | H+ + Orotidine 5'-phosphate -> CO2 + UMP | cytosol | 4.1.1.23 | WP_091656745.1 or WP_091672955.1 | -
PRASCSi: Phosphoribosylaminoimidazolesuccinocarboxamide synthase | 5-amino-1-(5-phospho-D-ribosyl)imidazole-4-carboxylate + L-Aspartate + ATP -> (S)-2-[5-Amino-1-(5-phospho-D-ribosyl)imidazole-4-carboxamido]succinate + ADP + H+ + Phosphate | cytosol | 6.3.2.6 | WP_091665695.1 | -